Galactose metabolism - Neisseria flavescens
KEGG pathway nfv00052
Organism: Neisseria flavescens (Prokaryotes > Bacteria > Betaproteobacteria > Neisseria)
Genes are placed on KEGG's reference pathway by orthology. The organism may not use every step.
Class: Metabolism > Carbohydrate metabolism

## Reactions
* alpha-D-Glucose <=> alpha-D-Glucose 6-phosphate. ATP + alpha-D-Glucose <=> ADP + alpha-D-Glucose 6-phosphate (R01786, EC 2.7.1.2). Catalysed by glucokinase: FAH67_01345.
* D-Glucose 1-phosphate <=> UDP-glucose. UTP + D-Glucose 1-phosphate <=> Diphosphate + UDP-glucose (R00289, EC 2.7.7.9). Catalysed by UTP--glucose-1-phosphate uridylyltransferase: galU (FAH67_05560).
* D-Glucose 1-phosphate <=> alpha-D-Glucose 6-phosphate (R00959, EC 5.4.2.2). Catalysed by phosphomannomutase / phosphoglucomutase: FAH67_04980.
